One subsystem of EMBL GEMs Shewanella loihica PV 4, a genome-scale metabolic model of Shewanella loihica PV 4: 211 reactions and 26 genes (part 1 of 2).
The model file names no subsystems; reactions are grouped by the subsystem or pathway that their identifiers have in BiGG, VMH, KEGG or MetaCyc, so a group may be only a fragment of its pathway.

- Dodecanoyl-ACP (n-C12:0ACP) + H+ + Phosphate → Acyl carrier protein + Dodecanoly-phosphate (n-C12:0) in the cytosol. Acyl-(acyl carrier protein):phosphate acyltransferase (C12:0), encoded by WP_011865399.1 and WP_011865403.1.
- Dodecanoly-phosphate (n-C12:0) + Glycerol 3-phosphate → 1-dodecanoyl-sn-glycerol 3-phosphate + H+ + Phosphate in the cytosol. Acyl-phosphate:glycerol-3-phosphate acyltransferase (C12:0), encoded by WP_011864805.1.
- 1-dodecanoyl-sn-glycerol 3-phosphate + Dodecanoyl-ACP (n-C12:0ACP) → Acyl carrier protein + 1,2-didodecanoyl-sn-glycerol 3-phosphate in the cytosol. 1-tetradecanoyl-sn-glycerol 3-phosphate O-acyltransferase (n-C12:0) (EC 2.3.1.51), encoded by WP_011864256.1 or WP_011867305.1.
- CTP + H+ + 1,2-didodecanoyl-sn-glycerol 3-phosphate → CDP-1,2-didodecanoylglycerol + Diphosphate in the cytosol. CDP-diacylglycerol synthetase (n-C12:0) (EC 2.7.7.41), encoded by WP_041406674.1.
- CDP-1,2-didodecanoylglycerol + Glycerol 3-phosphate → CMP + H+ + Phosphatidylglycerophosphate (didodecanoyl, n-C12:0) in the cytosol. Phosphatidylglycerol synthase (n-C12:0) (EC 2.7.8.5), encoded by WP_011865624.1.
- H2O + Phosphatidylglycerophosphate (didodecanoyl, n-C12:0) → Phosphatidylglycerol (didodecanoyl, n-C12:0) + Phosphate in the cytosol. Phosphatidylglycerol phosphate phosphatase (n-C14:0) (EC 3.1.3.27), encoded by WP_011864108.1 or WP_011864995.1.
- CDP-1,2-didodecanoylglycerol + L-Serine → CMP + H+ + Phosphatidylserine (didodecanoyl, n-C12:0) in the cytosol. Phosphatidylserine syntase (n-C12:0) (EC 2.7.8.8), encoded by WP_011865763.1 or WP_011866742.1.
- H+ + Phosphatidylserine (didodecanoyl, n-C12:0) → CO2 + Phosphatidylethanolamine (didodecanoyl, n-C12:0) in the cytosol. Phosphatidylserine decarboxylase (n-C12:0) (EC 4.1.1.65), encoded by WP_011864363.1.
- H2O + 1,2-didodecanoyl-sn-glycerol 3-phosphate → 1,2-Diacyl-sn-glycerol (didodecanoyl, n-C12:0) + Phosphate in the cytosol. Phosphatidate phosphatase (n-C12:0), encoded by WP_011864108.1.
- 1,2-Diacyl-sn-glycerol (didodecanoyl, n-C12:0) + ATP → ADP + H+ + 1,2-didodecanoyl-sn-glycerol 3-phosphate in the cytosol. Diacylglycerol kinase (n-C12:0), encoded by WP_011865385.1.
- Dodecanoly-phosphate (n-C12:0) + H2O → Dodecanoate (n-C12:0) + 2 H+ + Phosphate in the cytosol. Acylphosphatase (C12:0), encoded by WP_011865427.1.
- 2-Acyl-sn-glycero-3-phosphoethanolamine (n-C12:0) + ATP + Dodecanoate (n-C12:0) → AMP + Phosphatidylethanolamine (didodecanoyl, n-C12:0) + Diphosphate in the cytosol. 2-acyl-glycerophospho-ethanolamine acyltransferase (n-C12:0), encoded by WP_011863942.1.
- 2-Acyl-sn-glycero-3-phosphoglycerol (n-C12:0) + ATP + Dodecanoate (n-C12:0) → AMP + Phosphatidylglycerol (didodecanoyl, n-C12:0) + Diphosphate in the cytosol. 2-acyl-glycerophospho-glycerol acyltransferase (n-C12:0), encoded by WP_011863942.1.
- H+ + Myristoyl-ACP (n-C14:0ACP) + Phosphate → Acyl carrier protein + Tetradecanoyl-phosphate (n-C14:0) in the cytosol. Acyl-(acyl carrier protein):phosphate acyltransferase (C14:0), encoded by WP_011865399.1 and WP_011865403.1.
- Glycerol 3-phosphate + Tetradecanoyl-phosphate (n-C14:0) → 1-tetradecanoyl-sn-glycerol 3-phosphate + H+ + Phosphate in the cytosol. Acyl-phosphate:glycerol-3-phosphate acyltransferase (C14:0), encoded by WP_011864805.1.
- 1-tetradecanoyl-sn-glycerol 3-phosphate + Myristoyl-ACP (n-C14:0ACP) → Acyl carrier protein + 1,2-ditetradecanoyl-sn-glycerol 3-phosphate in the cytosol. 1-tetradecanoyl-sn-glycerol 3-phosphate O-acyltransferase (n-C14:0) (EC 2.3.1.51), encoded by WP_011864256.1 or WP_011867305.1.
- CTP + H+ + 1,2-ditetradecanoyl-sn-glycerol 3-phosphate → CDP-1,2-ditetradecanoylglycerol + Diphosphate in the cytosol. CDP-diacylglycerol synthetase (n-C14:0) (EC 2.7.7.41), encoded by WP_041406674.1.
- CDP-1,2-ditetradecanoylglycerol + Glycerol 3-phosphate → CMP + H+ + Phosphatidylglycerophosphate (ditetradecanoyl, n-C14:0) in the cytosol. Phosphatidylglycerol synthase (n-C14:0), encoded by WP_011865624.1.
- H2O + Phosphatidylglycerophosphate (ditetradecanoyl, n-C14:0) → Phosphatidylglycerol (ditetradecanoyl, n-C14:0) + Phosphate in the cytosol. Phosphatidylglycerol phosphate phosphatase (n-C14:0), encoded by WP_011864108.1 or WP_011864995.1.
- CDP-1,2-ditetradecanoylglycerol + L-Serine → CMP + H+ + Phosphatidylserine (ditetradecanoyl, n-C14:0) in the cytosol. Phosphatidylserine syntase (n-C14:0), encoded by WP_011865763.1.
- H+ + Phosphatidylserine (ditetradecanoyl, n-C14:0) → CO2 + Phosphatidylethanolamine (ditetradecanoyl, n-C14:0) in the cytosol. Phosphatidylserine decarboxylase (n-C14:0), encoded by WP_011864363.1.
- H2O + 1,2-ditetradecanoyl-sn-glycerol 3-phosphate → 1,2-Diacyl-sn-glycerol (ditetradecanoyl, n-C14:0) + Phosphate in the cytosol. Phosphatidate phosphatase (n-C14:0), encoded by WP_011864108.1.
- 1,2-Diacyl-sn-glycerol (ditetradecanoyl, n-C14:0) + ATP → ADP + H+ + 1,2-ditetradecanoyl-sn-glycerol 3-phosphate in the cytosol. Diacylglycerol kinase (n-C14:0), encoded by WP_011865385.1.
- H2O + Tetradecanoyl-phosphate (n-C14:0) → 2 H+ + Phosphate + Tetradecanoate (n-C14:0) in the cytosol. Acylphosphatase (C14:0), encoded by WP_011865427.1.
- 2-Acyl-sn-glycero-3-phosphoethanolamine (n-C14:0) + ATP + Tetradecanoate (n-C14:0) → AMP + Phosphatidylethanolamine (ditetradecanoyl, n-C14:0) + Diphosphate in the cytosol. 2-acyl-glycerophospho-ethanolamine acyltransferase (n-C14:0), encoded by WP_011863942.1.
- 2-Acyl-sn-glycero-3-phosphoglycerol (n-C14:0) + ATP + Tetradecanoate (n-C14:0) → AMP + Phosphatidylglycerol (ditetradecanoyl, n-C14:0) + Diphosphate in the cytosol. 2-acyl-glycerophospho-glycerol acyltransferase (n-C14:0), encoded by WP_011863942.1.
- H+ + Phosphate + Cis-tetradec-7-enoyl-[acyl-carrier protein] (n-C14:1) → Acyl carrier protein + Tetradecanoyl-phosphate (n-C14:1) in the cytosol. Acyl-(acyl carrier protein):phosphate acyltransferase (C14:1), encoded by WP_011865399.1 and WP_011865403.1.
- Glycerol 3-phosphate + Tetradecanoyl-phosphate (n-C14:1) → 1-tetradec-7-enoyl-sn-glycerol 3-phosphate + H+ + Phosphate in the cytosol. Acyl-phosphate:glycerol-3-phosphate acyltransferase (C14:1), encoded by WP_011864805.1.
- 1-tetradec-7-enoyl-sn-glycerol 3-phosphate + Cis-tetradec-7-enoyl-[acyl-carrier protein] (n-C14:1) → Acyl carrier protein + 1,2-ditetradec-7-enoyl-sn-glycerol 3-phosphate in the cytosol. 1-tetradec-7-enoyl-sn-glycerol 3-phosphate O-acyltransferase (n-C14:1) (EC 2.3.1.51), encoded by WP_011864256.1 or WP_011867305.1.
- CTP + H+ + 1,2-ditetradec-7-enoyl-sn-glycerol 3-phosphate → CDP-1,2-ditetradec-7-enoylglycerol + Diphosphate in the cytosol. CDP-diacylglycerol synthetase (n-C14:1) (EC 2.7.7.41), encoded by WP_041406674.1.
- CDP-1,2-ditetradec-7-enoylglycerol + Glycerol 3-phosphate → CMP + H+ + Phosphatidylglycerophosphate (ditetradec-7-enoyl, n-C14:1) in the cytosol. Phosphatidylglycerol synthase (n-C14:1), encoded by WP_011865624.1.
- H2O + Phosphatidylglycerophosphate (ditetradec-7-enoyl, n-C14:1) → Phosphatidylglycerol (ditetradec-7-enoyl, n-C14:1) + Phosphate in the cytosol. Phosphatidylglycerol phosphate phosphatase (n-C14:1), encoded by WP_011864108.1 or WP_011864995.1.
- CDP-1,2-ditetradec-7-enoylglycerol + L-Serine → CMP + H+ + Phosphatidylserine (ditetradec-7-enoyl, n-C14:1) in the cytosol. Phosphatidylserine syntase (n-C14:1), encoded by WP_011865763.1.
- H+ + Phosphatidylserine (ditetradec-7-enoyl, n-C14:1) → CO2 + Phosphatidylethanolamine (ditetradec-7-enoyl, n-C14:1) in the cytosol. Phosphatidylserine decarboxylase (n-C14:1), encoded by WP_011864363.1.
- H2O + 1,2-ditetradec-7-enoyl-sn-glycerol 3-phosphate → 1,2-Diacyl-sn-glycerol (ditetradec-7-enoyl, n-C14:1) + Phosphate in the cytosol. Phosphatidate phosphatase (n-C14:1), encoded by WP_011864108.1.
- 1,2-Diacyl-sn-glycerol (ditetradec-7-enoyl, n-C14:1) + ATP → ADP + H+ + 1,2-ditetradec-7-enoyl-sn-glycerol 3-phosphate in the cytosol. Diacylglycerol kinase (n-C14:1), encoded by WP_011865385.1.
- H2O + Tetradecanoyl-phosphate (n-C14:1) → 2 H+ + Phosphate + Tetradecenoate (n-C14:1) in the cytosol. Acylphosphatase (C14:1), encoded by WP_011865427.1.
- 2-Acyl-sn-glycero-3-phosphoethanolamine (n-C14:1) + ATP + Tetradecenoate (n-C14:1) → AMP + Phosphatidylethanolamine (ditetradec-7-enoyl, n-C14:1) + Diphosphate in the cytosol. 2-acyl-glycerophospho-ethanolamine acyltransferase (n-C14:1), encoded by WP_011863942.1.
- 2-Acyl-sn-glycero-3-phosphoglycerol (n-C14:1) + ATP + Tetradecenoate (n-C14:1) → AMP + Phosphatidylglycerol (ditetradec-7-enoyl, n-C14:1) + Diphosphate in the cytosol. 2-acyl-glycerophospho-glycerol acyltransferase (n-C14:1), encoded by WP_011863942.1.
- H+ + Palmitoyl-ACP (n-C16:0ACP) + Phosphate → Acyl carrier protein + Hexadecanoyl-phosphate (n-C16:0) in the cytosol. Acyl-(acyl carrier protein):phosphate acyltransferase (C16:0), encoded by WP_011865399.1 and WP_011865403.1.
- Glycerol 3-phosphate + Hexadecanoyl-phosphate (n-C16:0) → 1-hexadecanoyl-sn-glycerol 3-phosphate + H+ + Phosphate in the cytosol. Acyl-phosphate:glycerol-3-phosphate acyltransferase (C16:0), encoded by WP_011864805.1.
- 1-hexadecanoyl-sn-glycerol 3-phosphate + Palmitoyl-ACP (n-C16:0ACP) → Acyl carrier protein + 1,2-dihexadecanoyl-sn-glycerol 3-phosphate in the cytosol. 1-hexadecanoyl-sn-glycerol 3-phosphate O-acyltransferase (n-C16:0) (EC 2.3.1.51), encoded by WP_011864256.1 or WP_011867305.1.
- CTP + H+ + 1,2-dihexadecanoyl-sn-glycerol 3-phosphate → CDP-1,2-dihexadecanoylglycerol + Diphosphate in the cytosol. CDP-diacylglycerol synthetase (n-C16:0) (EC 2.7.7.41), encoded by WP_041406674.1.
- CDP-1,2-dihexadecanoylglycerol + Glycerol 3-phosphate → CMP + H+ + Phosphatidylglycerophosphate (dihexadecanoyl, n-C16:0) in the cytosol. Phosphatidylglycerol synthase (n-C16:0) (EC 2.7.8.5), encoded by WP_011865624.1.
- H2O + Phosphatidylglycerophosphate (dihexadecanoyl, n-C16:0) → Phosphatidylglycerol (dihexadecanoyl, n-C16:0) + Phosphate in the cytosol. Phosphatidylglycerol phosphate phosphatase (n-C16:0) (EC 3.1.3.27), encoded by WP_011864108.1 or WP_011864995.1.
- CDP-1,2-dihexadecanoylglycerol + L-Serine → CMP + H+ + Phosphatidylserine (dihexadecanoyl, n-C16:0) in the cytosol. Phosphatidylserine syntase (n-C16:0) (EC 2.7.8.8), encoded by WP_011865763.1 or WP_011866742.1.
- H+ + Phosphatidylserine (dihexadecanoyl, n-C16:0) → CO2 + Phosphatidylethanolamine (dihexadecanoyl, n-C16:0) in the cytosol. Phosphatidylserine decarboxylase (n-C16:0) (EC 4.1.1.65), encoded by WP_011864363.1.
- H2O + 1,2-dihexadecanoyl-sn-glycerol 3-phosphate → 1,2-Diacyl-sn-glycerol (dihexadecanoyl, n-C16:0) + Phosphate in the cytosol. Phosphatidate phosphatase (n-C16:0) (EC 3.1.3.4), encoded by WP_011864108.1.
- 1,2-Diacyl-sn-glycerol (dihexadecanoyl, n-C16:0) + ATP → ADP + H+ + 1,2-dihexadecanoyl-sn-glycerol 3-phosphate in the cytosol. Diacylglycerol kinase (n-C16:0) (EC 2.7.1.107), encoded by WP_011865385.1.
- H2O + Hexadecanoyl-phosphate (n-C16:0) → 2 H+ + Hexadecanoate (n-C16:0) + Phosphate in the cytosol. Acylphosphatase (C16:0), encoded by WP_011865427.1.
- 2-Acyl-sn-glycero-3-phosphoethanolamine (n-C16:0) + ATP + Hexadecanoate (n-C16:0) → AMP + Phosphatidylethanolamine (dihexadecanoyl, n-C16:0) + Diphosphate in the cytosol. 2-acyl-glycerophospho-ethanolamine acyltransferase (n-C16:0) (EC 2.3.1.40), encoded by WP_011863942.1.
- 2-Acyl-sn-glycero-3-phosphoglycerol (n-C16:0) + ATP + Hexadecanoate (n-C16:0) → AMP + Phosphatidylglycerol (dihexadecanoyl, n-C16:0) + Diphosphate in the cytosol. 2-acyl-glycerophospho-glycerol acyltransferase (n-C16:0), encoded by WP_011863942.1.
- H+ + Cis-hexadec-9-enoyl-[acyl-carrier protein] (n-C16:1) + Phosphate → Acyl carrier protein + Hexadecanoyl-phosphate (n-C16:1) in the cytosol. Acyl-(acyl carrier protein):phosphate acyltransferase (C16:1), encoded by WP_011865399.1 and WP_011865403.1.
- Glycerol 3-phosphate + Hexadecanoyl-phosphate (n-C16:1) → 1-hexadec-9-enoyl-sn-glycerol 3-phosphate + H+ + Phosphate in the cytosol. Acyl-phosphate:glycerol-3-phosphate acyltransferase (C16:1), encoded by WP_011864805.1.
- 1-hexadec-9-enoyl-sn-glycerol 3-phosphate + Cis-hexadec-9-enoyl-[acyl-carrier protein] (n-C16:1) → Acyl carrier protein + 1,2-dihexadec-9-enoyl-sn-glycerol 3-phosphate in the cytosol. 1-hexadec-7-enoyl-sn-glycerol 3-phosphate O-acyltransferase (n-C16:1) (EC 2.3.1.51), encoded by WP_011864256.1 or WP_011867305.1.
- CTP + H+ + 1,2-dihexadec-9-enoyl-sn-glycerol 3-phosphate → CDP-1,2-dihexadec-9-enoylglycerol + Diphosphate in the cytosol. CDP-diacylglycerol synthetase (n-C16:1) (EC 2.7.7.41), encoded by WP_041406674.1.
- CDP-1,2-dihexadec-9-enoylglycerol + Glycerol 3-phosphate → CMP + H+ + Phosphatidylglycerophosphate (dihexadec-9-enoyl, n-C16:1) in the cytosol. Phosphatidylglycerol synthase (n-C16:1) (EC 2.7.8.5), encoded by WP_011865624.1.
- H2O + Phosphatidylglycerophosphate (dihexadec-9-enoyl, n-C16:1) → Phosphatidylglycerol (dihexadec-9-enoyl, n-C16:1) + Phosphate in the cytosol. Phosphatidylglycerol phosphate phosphatase (n-C16:1) (EC 3.1.3.27), encoded by WP_011864108.1 or WP_011864995.1.
- CDP-1,2-dihexadec-9-enoylglycerol + L-Serine → CMP + H+ + Phosphatidylserine (dihexadec-9-enoyl, n-C16:1) in the cytosol. Phosphatidylserine syntase (n-C16:1) (EC 2.7.8.8), encoded by WP_011865763.1 or WP_011866742.1.
- H+ + Phosphatidylserine (dihexadec-9-enoyl, n-C16:1) → CO2 + Phosphatidylethanolamine (dihexadec-9enoyl, n-C16:1) in the cytosol. Phosphatidylserine decarboxylase (n-C16:1) (EC 4.1.1.65), encoded by WP_011864363.1.
- H2O + 1,2-dihexadec-9-enoyl-sn-glycerol 3-phosphate → 1,2-Diacyl-sn-glycerol (dihexadec-9-enoyl, n-C16:1) + Phosphate in the cytosol. Phosphatidate phosphatase (n-C16:1), encoded by WP_011864108.1.
- 1,2-Diacyl-sn-glycerol (dihexadec-9-enoyl, n-C16:1) + ATP → ADP + H+ + 1,2-dihexadec-9-enoyl-sn-glycerol 3-phosphate in the cytosol. Diacylglycerol kinase (n-C16:1), encoded by WP_011865385.1.
- H2O + Hexadecanoyl-phosphate (n-C16:1) → 2 H+ + Hexadecenoate (n-C16:1) + Phosphate in the cytosol. Acylphosphatase (C16:1), encoded by WP_011865427.1.
- 2-Acyl-sn-glycero-3-phosphoethanolamine (n-C16:1) + ATP + Hexadecenoate (n-C16:1) → AMP + Phosphatidylethanolamine (dihexadec-9enoyl, n-C16:1) + Diphosphate in the cytosol. 2-acyl-glycerophospho-ethanolamine acyltransferase (n-C16:1), encoded by WP_011863942.1.
- 2-Acyl-sn-glycero-3-phosphoglycerol (n-C16:1) + ATP + Hexadecenoate (n-C16:1) → AMP + Phosphatidylglycerol (dihexadec-9-enoyl, n-C16:1) + Diphosphate in the cytosol. 2-acyl-glycerophospho-glycerol acyltransferase (n-C16:1), encoded by WP_011863942.1.
- H+ + Octadecanoyl-ACP (n-C18:0ACP) + Phosphate → Acyl carrier protein + Octadecanoyl-phosphate (n-C18:0) in the cytosol. Acyl-(acyl carrier protein):phosphate acyltransferase (C18:0), encoded by WP_011865399.1 and WP_011865403.1.
- Glycerol 3-phosphate + Octadecanoyl-phosphate (n-C18:0) → 1-octadecanoyl-sn-glycerol 3-phosphate + H+ + Phosphate in the cytosol. Acyl-phosphate:glycerol-3-phosphate acyltransferase (C18:0), encoded by WP_011864805.1.
- 1-octadecanoyl-sn-glycerol 3-phosphate + Octadecanoyl-ACP (n-C18:0ACP) → Acyl carrier protein + 1,2-dioctadecanoyl-sn-glycerol 3-phosphate in the cytosol. 1-octadecanoyl-sn-glycerol 3-phosphate O-acyltransferase (n-C18:0) (EC 2.3.1.51), encoded by WP_011864256.1 or WP_011867305.1.
- CTP + H+ + 1,2-dioctadecanoyl-sn-glycerol 3-phosphate → CDP-1,2-dioctadecanoylglycerol + Diphosphate in the cytosol. CDP-diacylglycerol synthetase (n-C18:0) (EC 2.7.7.41), encoded by WP_041406674.1.
- CDP-1,2-dioctadecanoylglycerol + Glycerol 3-phosphate → CMP + H+ + Phosphatidylglycerophosphate (dioctadecanoyl, n-C18:0) in the cytosol. Phosphatidylglycerol synthase (n-C18:0) (EC 2.7.8.5), encoded by WP_011865624.1.
- H2O + Phosphatidylglycerophosphate (dioctadecanoyl, n-C18:0) → Phosphatidylglycerol (dioctadecanoyl, n-C18:0) + Phosphate in the cytosol. Phosphatidylglycerol phosphate phosphatase (n-C18:0) (EC 3.1.3.27), encoded by WP_011864108.1 or WP_011864995.1.
- CDP-1,2-dioctadecanoylglycerol + L-Serine → CMP + H+ + Phosphatidylserine (dioctadecanoyl, n-C18:0) in the cytosol. Phosphatidylserine syntase (n-C18:0) (EC 2.7.8.8), encoded by WP_011865763.1 or WP_011866742.1.
- H+ + Phosphatidylserine (dioctadecanoyl, n-C18:0) → CO2 + Phosphatidylethanolamine (dioctadecanoyl, n-C18:0) in the cytosol. Phosphatidylserine decarboxylase (n-C18:0) (EC 4.1.1.65), encoded by WP_011864363.1.
- H2O + 1,2-dioctadecanoyl-sn-glycerol 3-phosphate → 1,2-Diacyl-sn-glycerol (dioctadecanoyl, n-C18:0) + Phosphate in the cytosol. Phosphatidate phosphatase (n-C18:0), encoded by WP_011864108.1.
- 1,2-Diacyl-sn-glycerol (dioctadecanoyl, n-C18:0) + ATP → ADP + H+ + 1,2-dioctadecanoyl-sn-glycerol 3-phosphate in the cytosol. Diacylglycerol kinase (n-C18:0), encoded by WP_011865385.1.
- H2O + Octadecanoyl-phosphate (n-C18:0) → 2 H+ + Octadecanoate (n-C18:0) + Phosphate in the cytosol. Acylphosphatase (C18:0), encoded by WP_011865427.1.
- 2-Acyl-sn-glycero-3-phosphoethanolamine (n-C18:0) + ATP + Octadecanoate (n-C18:0) → AMP + Phosphatidylethanolamine (dioctadecanoyl, n-C18:0) + Diphosphate in the cytosol. 2-acyl-glycerophospho-ethanolamine acyltransferase (n-C18:0) (EC 2.3.1.40), encoded by WP_011863942.1.
- 2-Acyl-sn-glycero-3-phosphoglycerol (n-C18:0) + ATP + Octadecanoate (n-C18:0) → AMP + Phosphatidylglycerol (dioctadecanoyl, n-C18:0) + Diphosphate in the cytosol. 2-acyl-glycerophospho-glycerol acyltransferase (n-C18:0), encoded by WP_011863942.1.
- H+ + Cis-octadec-11-enoyl-[acyl-carrier protein] (n-C18:1) + Phosphate → Acyl carrier protein + Octadecanoyl-phosphate (n-C18:1) in the cytosol. Acyl-(acyl carrier protein):phosphate acyltransferase (C18:1), encoded by WP_011865399.1 and WP_011865403.1.
- Glycerol 3-phosphate + Octadecanoyl-phosphate (n-C18:1) → 1-octadec-11-enoyl-sn-glycerol 3-phosphate + H+ + Phosphate in the cytosol. Acyl-phosphate:glycerol-3-phosphate acyltransferase (C18:1), encoded by WP_011864805.1.
- 1-octadec-11-enoyl-sn-glycerol 3-phosphate + Cis-octadec-11-enoyl-[acyl-carrier protein] (n-C18:1) → Acyl carrier protein + 1,2-dioctadec-11-enoyl-sn-glycerol 3-phosphate in the cytosol. 1-octadec-7-enoyl-sn-glycerol 3-phosphate O-acyltransferase (n-C18:1) (EC 2.3.1.51), encoded by WP_011864256.1 or WP_011867305.1.
- CTP + H+ + 1,2-dioctadec-11-enoyl-sn-glycerol 3-phosphate → CDP-1,2-dioctadec-11-enoylglycerol + Diphosphate in the cytosol. CDP-diacylglycerol synthetase (n-C18:1) (EC 2.7.7.41), encoded by WP_041406674.1.
- CDP-1,2-dioctadec-11-enoylglycerol + Glycerol 3-phosphate → CMP + H+ + Phosphatidylglycerophosphate (dioctadec-11-enoyl, n-C18:1) in the cytosol. Phosphatidylglycerol synthase (n-C18:1) (EC 2.7.8.5), encoded by WP_011865624.1.
- H2O + Phosphatidylglycerophosphate (dioctadec-11-enoyl, n-C18:1) → Phosphatidylglycerol (dioctadec-11-enoyl, n-C18:1) + Phosphate in the cytosol. Phosphatidylglycerol phosphate phosphatase (n-C18:1) (EC 3.1.3.27), encoded by WP_011864108.1 or WP_011864995.1.
- CDP-1,2-dioctadec-11-enoylglycerol + L-Serine → CMP + H+ + Phosphatidylserine (dioctadec-11-enoyl, n-C18:1) in the cytosol. Phosphatidylserine syntase (n-C18:1) (EC 2.7.8.8), encoded by WP_011865763.1 or WP_011866742.1.
- H+ + Phosphatidylserine (dioctadec-11-enoyl, n-C18:1) → CO2 + Phosphatidylethanolamine (dioctadec-11-enoyl, n-C18:1) in the cytosol. Phosphatidylserine decarboxylase (n-C18:1) (EC 4.1.1.65), encoded by WP_011864363.1.
- H2O + 1,2-dioctadec-11-enoyl-sn-glycerol 3-phosphate → 1,2-Diacyl-sn-glycerol (dioctadec-11-enoyl, n-C18:1) + Phosphate in the cytosol. Phosphatidate phosphatase (n-C18:1), encoded by WP_011864108.1.
- 1,2-Diacyl-sn-glycerol (dioctadec-11-enoyl, n-C18:1) + ATP → ADP + H+ + 1,2-dioctadec-11-enoyl-sn-glycerol 3-phosphate in the cytosol. Diacylglycerol kinase (n-C18:1), encoded by WP_011865385.1.
- H2O + Octadecanoyl-phosphate (n-C18:1) → 2 H+ + Octadecenoate (n-C18:1) + Phosphate in the cytosol. Acylphosphatase (C18:1), encoded by WP_011865427.1.
- 2-Acyl-sn-glycero-3-phosphoethanolamine (n-C18:1) + ATP + Octadecenoate (n-C18:1) → AMP + Phosphatidylethanolamine (dioctadec-11-enoyl, n-C18:1) + Diphosphate in the cytosol. 2-acyl-glycerophospho-ethanolamine acyltransferase (n-C18:1), encoded by WP_011863942.1.
- 2-Acyl-sn-glycero-3-phosphoglycerol (n-C18:1) + ATP + Octadecenoate (n-C18:1) → AMP + Phosphatidylglycerol (dioctadec-11-enoyl, n-C18:1) + Diphosphate in the cytosol. 2-acyl-glycerophospho-glycerol acyltransferase (n-C18:1), encoded by WP_011863942.1.
- Sn-Glycero-3-phosphocholine + H2O → Choline + Glycerol 3-phosphate + H+ in the cytosol. Glycerophosphodiester phosphodiesterase (Glycerophosphocholine) (EC 3.1.4.46), encoded by WP_011864360.1.
- Dodecanoyl-ACP (n-C12:0ACP) + Glycerol 3-phosphate → 1-dodecanoyl-sn-glycerol 3-phosphate + Acyl carrier protein in the cytosol. Glycerol-3-phosphate acyltransferase (C12:0) (EC 2.3.1.15), encoded by WP_011867325.1 or (WP_011865403.1 and WP_011867325.1).
- Glycerol 3-phosphate + Myristoyl-ACP (n-C14:0ACP) → 1-tetradecanoyl-sn-glycerol 3-phosphate + Acyl carrier protein in the cytosol. Glycerol-3-phosphate acyltransferase (C14:0) (EC 2.3.1.15), encoded by WP_011867325.1 or (WP_011865403.1 and WP_011867325.1).
- Glycerol 3-phosphate + Cis-tetradec-7-enoyl-[acyl-carrier protein] (n-C14:1) → 1-tetradec-7-enoyl-sn-glycerol 3-phosphate + Acyl carrier protein in the cytosol. Glycerol-3-phosphate acyltransferase (C14:1) (EC 2.3.1.15), encoded by WP_011867325.1 or (WP_011865403.1 and WP_011867325.1).
- Glycerol 3-phosphate + Palmitoyl-ACP (n-C16:0ACP) → 1-hexadecanoyl-sn-glycerol 3-phosphate + Acyl carrier protein in the cytosol. Glycerol-3-phosphate acyltransferase (C16:0) (EC 2.3.1.15), encoded by WP_011867325.1 or (WP_011865403.1 and WP_011867325.1).
- Glycerol 3-phosphate + Cis-hexadec-9-enoyl-[acyl-carrier protein] (n-C16:1) → 1-hexadec-9-enoyl-sn-glycerol 3-phosphate + Acyl carrier protein in the cytosol. Glycerol-3-phosphate acyltransferase (C16:1) (EC 2.3.1.15), encoded by WP_011867325.1 or (WP_011865403.1 and WP_011867325.1).
- Glycerol 3-phosphate + Octadecanoyl-ACP (n-C18:0ACP) → 1-octadecanoyl-sn-glycerol 3-phosphate + Acyl carrier protein in the cytosol. Glycerol-3-phosphate acyltransferase (C18:0) (EC 2.3.1.15), encoded by WP_011867325.1 or (WP_011865403.1 and WP_011867325.1).
- Glycerol 3-phosphate + Cis-octadec-11-enoyl-[acyl-carrier protein] (n-C18:1) → 1-octadec-11-enoyl-sn-glycerol 3-phosphate + Acyl carrier protein in the cytosol. Glycerol-3-phosphate acyltransferase (C18:1) (EC 2.3.1.15), encoded by WP_011867325.1 or (WP_011865403.1 and WP_011867325.1).
- Glycerol 3-phosphate + NAD+ ⇌ Dihydroxyacetone phosphate + H+ + NADH in the cytosol. Glycerol-3-phosphate dehydrogenase (NAD) (EC 1.1.1.94), encoded by WP_011864336.1.
- Dihydroxyacetone phosphate + H+ + NADPH → Glycerol 3-phosphate + NADP+ in the cytosol. Glycerol-3-phosphate dehydrogenase (NADP) (EC 1.1.1.94), encoded by WP_011867597.1.
- Glycerophosphoserine + H2O → Glycerol 3-phosphate + H+ + L-Serine in the cytosol. Glycerophosphodiester phosphodiesterase (Glycerophosphoserine) (EC 3.1.4.46), encoded by WP_011864360.1.
- Sn-Glycero-3-phospho-1-inositol + H2O → Glycerol 3-phosphate + H+ + Myo-Inositol in the cytosol. Glycerophosphodiester phosphodiesterase (Glycerophosphoinositol) (EC 3.1.4.44), encoded by WP_011864360.1.
- 2-dodecanoyl-sn-glycerol 3-phosphate + H2O → Dodecanoate (n-C12:0) + Glycerol 3-phosphate + 2 H+ in the cytosol. Lysophospholipase L2 (2-acylglycerophosphotidate, n-C12:0) (EC 3.1.1.5), encoded by WP_011867517.1.
- 2-tetradecanoyl-sn-glycerol 3-phosphate + H2O → Glycerol 3-phosphate + 2 H+ + Tetradecanoate (n-C14:0) in the cytosol. Lysophospholipase L2 (2-acylglycerophosphotidate, n-C14:0) (EC 3.1.1.5), encoded by WP_011867517.1.
- 2-tetradec-7-enoyl-sn-glycerol 3-phosphate + H2O → Glycerol 3-phosphate + 2 H+ + Tetradecenoate (n-C14:1) in the cytosol. Lysophospholipase L2 (2-acylglycerophosphotidate, n-C14:1) (EC 3.1.1.5), encoded by WP_011867517.1.
- 2-hexadecanoyl-sn-glycerol 3-phosphate + H2O → Glycerol 3-phosphate + 2 H+ + Hexadecanoate (n-C16:0) in the cytosol. Lysophospholipase L2 (2-acylglycerophosphotidate, n-C16:0) (EC 3.1.1.5), encoded by WP_011867517.1.
- 2-hexadec-9-enoyl-sn-glycerol 3-phosphate + H2O → Glycerol 3-phosphate + 2 H+ + Hexadecenoate (n-C16:1) in the cytosol. Lysophospholipase L2 (2-acylglycerophosphotidate, n-C16:1), encoded by WP_011867517.1.
- 2-octadecanoyl-sn-glycerol 3-phosphate + H2O → Glycerol 3-phosphate + 2 H+ + Octadecanoate (n-C18:0) in the cytosol. Lysophospholipase L2 (2-acylglycerophosphotidate, n-C18:0) (EC 3.1.1.5), encoded by WP_011867517.1.

Subsystem: Glycerophospholipid metabolism